Organism: Rattus norvegicus (translated from human by orthology)

Regulation collected from pathway and interaction resources:
1. A6I8I5 activates [this gene product] [HINT, SIGNOR; PMID 16760425, 18694559]
2. Pcm1 activates [this gene product] [SIGNOR; PMID 12403812]
3. Ppm1a acts on [this gene product] [DEPOD; PMID 22820751]
4. Ppm1b acts on [this gene product] [DEPOD; PMID 22820751]
5. Prkaca acts on [this gene product] [HPRD, HPRD-phos, PhosphoPoint, PhosphoSite, iPTMnet, phosphoELM; PMID 11279195]
6. Signalling regulators without a cited paper, each acts on [this gene product]: Csnk2a1 [PhosphoSite]; Prkx [HPRD, phosphoELM]
7. Binding partners, no direction known: Poc5 [HINT, HuRI, IntAct; PMID 33961781, 25416956, 29892012, 31515488, 32296183]; Sgsm1 [HINT, HuRI, IntAct; PMID 33961781, 25416956, 31515488, 32296183]

Target: A6KND4
Identifier: A6KND4